# Phenylalanine metabolism - Haliovirga abyssi
KEGG pathway haby00360
Organism: Haliovirga abyssi (Prokaryotes > Bacteria > Fusobacteriota > Haliovirga)
Genes are placed on KEGG's reference pathway by orthology. The organism may not use every step.
Class: Metabolism > Amino acid metabolism

Reactions:
- Phenylpyruvate <=> L-Phenylalanine. L-Phenylalanine + 2-Oxoglutarate <=> Phenylpyruvate + L-Glutamate (R00694, EC 2.6.1.1, 2.6.1.9). Catalysed by aspartate aminotransferase: aspC (HLVA_13580); histidinol-phosphate aminotransferase: hisC_1 (HLVA_01280), hisC_2 (HLVA_01920).
